# Porphyrin metabolism - Pseudomonas mediterranea
KEGG pathway pmed00860
Organism: Pseudomonas mediterranea (Prokaryotes > Bacteria > other Gammaproteobacteria > Pseudomonas)
Genes are placed on KEGG's reference pathway by orthology. The organism may not use every step.
Class: Metabolism > Metabolism of cofactors and vitamins

Porphyrins are a group of chemical compounds with the backbone ring structure consisting of four linked pyrrole units. Metal complexes of porphyrins, as well as those of corrinoids with the one-carbon shorter ring structure, play important biological roles. They include iron-containing heme, magnesium-containing chlorophyll, nickel-containing coenzyme F430 and cobalt-containing cobamide (such as vitamin B12 coenzyme) as shown in this map.

Cobalamin biosynthesis, cobyrinate a,c-diamide => cobalamin (module M00122, complete in this genome)
(1) Cob(II)yrinate a,c diamide => Adenosyl cobyrinate a,c diamide. 2 ATP + 2 Cob(II)yrinate a,c diamide + [Reduced NADPH---hemoprotein reductase] <=> 2 Triphosphate + 2 Adenosyl cobyrinate a,c diamide + [Oxidized NADPH---hemoprotein reductase] (R12184, EC 2.5.1.17). Catalysed by cob(I)alamin adenosyltransferase: E3Z27_22435; cob(I)alamin adenosyltransferase: cobO (E3Z27_21260).
(2) Adenosyl cobyrinate a,c diamide => Adenosyl cobyrinate hexaamide. Adenosyl cobyrinate a,c diamide + 4 L-Glutamine + 4 ATP + 4 H2O <=> Adenosyl cobyrinate hexaamide + 4 L-Glutamate + 4 Orthophosphate + 4 ADP (R05225, EC 6.3.5.10). Catalysed by adenosylcobyric acid synthase: E3Z27_21235.
(3) Adenosyl cobyrinate hexaamide => Adenosyl cobinamide. ATP + Adenosyl cobyrinate hexaamide + (R)-1-Aminopropan-2-ol <=> ADP + Orthophosphate + Adenosyl cobinamide (R07302, EC 6.3.1.10). Catalysed by cobalamin biosynthesis protein CobC: E3Z27_21240; adenosylcobinamide-phosphate synthase: E3Z27_21245.
(4) Adenosyl cobinamide => Adenosyl cobinamide phosphate. Adenosyl cobinamide + ATP <=> Adenosyl cobinamide phosphate + ADP (R05221, EC 2.7.1.156). Catalysed by adenosylcobinamide kinase / adenosylcobinamide-phosphate guanylyltransferase: cobU (E3Z27_21230). Alternatively: Adenosyl cobinamide + GTP <=> Adenosyl cobinamide phosphate + GDP (R06558, EC 2.7.1.156). Catalysed by adenosylcobinamide kinase / adenosylcobinamide-phosphate guanylyltransferase: cobU.
* Alternative to steps 3-4: Adenosyl cobyrinate hexaamide => Adenosyl cobinamide phosphate. Adenosyl cobyrinate hexaamide + D-1-Aminopropan-2-ol O-phosphate + ATP <=> Adenosyl cobinamide phosphate + ADP + Orthophosphate (R06529, EC 6.3.1.10). Catalysed by cobalamin biosynthesis protein CobC: E3Z27_21240; adenosylcobinamide-phosphate synthase: E3Z27_21245.
(5) Adenosyl cobinamide phosphate => Adenosine-GDP-cobinamide. Adenosyl cobinamide phosphate + GTP <=> Adenosine-GDP-cobinamide + Diphosphate (R05222, EC 2.7.7.62). Catalysed by adenosylcobinamide kinase / adenosylcobinamide-phosphate guanylyltransferase: cobU.
(6) New starting compound: Dimethylbenzimidazole => N1-(5-Phospho-alpha-D-ribosyl)-5,6-dimethylbenzimidazole. Nicotinate D-ribonucleotide + Dimethylbenzimidazole <=> Nicotinate + N1-(5-Phospho-alpha-D-ribosyl)-5,6-dimethylbenzimidazole + H+ (R04148, EC 2.4.2.21). Catalysed by nicotinate-nucleotide--dimethylbenzimidazole phosphoribosyltransferase: cobT (E3Z27_21225).
(7) N1-(5-Phospho-alpha-D-ribosyl)-5,6-dimethylbenzimidazole => alpha-Ribazole. N1-(5-Phospho-alpha-D-ribosyl)-5,6-dimethylbenzimidazole + H2O <=> alpha-Ribazole + Orthophosphate (R04594, EC 3.1.3.73). Catalysed by alpha-ribazole phosphatase: E3Z27_21220.
(8) Adenosine-GDP-cobinamide + alpha-Ribazole => Cobamide coenzyme. Cobamide coenzyme + GMP <=> Adenosine-GDP-cobinamide + alpha-Ribazole (R05223, EC 2.7.8.26). Catalysed by adenosylcobinamide-GDP ribazoletransferase: E3Z27_21215.

Cobalamin biosynthesis, anaerobic, uroporphyrinogen III => sirohydrochlorin => cobyrinate a,c-diamide (module M00924, partly present)
(1) Uroporphyrinogen III => Precorrin 2. 2 S-Adenosyl-L-methionine + Uroporphyrinogen III <=> 2 S-Adenosyl-L-homocysteine + Precorrin 2 (R03194, EC 2.1.1.107). Catalysed by uroporphyrin-III C-methyltransferase / precorrin-2 dehydrogenase / sirohydrochlorin ferrochelatase: cobA (E3Z27_17645); uroporphyrin-III C-methyltransferase: cobA (E3Z27_08950), cobA (E3Z27_15915); uroporphyrin-III C-methyltransferase: E3Z27_27240.
(2) Precorrin 2 => Sirohydrochlorin. Precorrin 2 + NAD+ <=> Sirohydrochlorin + NADH + H+ (R03947, EC 1.3.1.76). Catalysed by uroporphyrin-III C-methyltransferase / precorrin-2 dehydrogenase / sirohydrochlorin ferrochelatase: cobA.
(3) Sirohydrochlorin => Cobalt-sirohydrochlorin. Reaction R05807. No gene is listed for this step.
(4) Cobalt-sirohydrochlorin => Cobalt-factor III. Cobalt-sirohydrochlorin + S-Adenosyl-L-methionine <=> Cobalt-factor III + S-Adenosyl-L-homocysteine (R05808, EC 2.1.1.151). Catalysed by precorrin-2/cobalt-factor-2 C20-methyltransferase: E3Z27_03065.
(5) Cobalt-factor III => Cobalt-precorrin 4. S-Adenosyl-L-methionine + Cobalt-factor III + Reduced acceptor <=> S-Adenosyl-L-homocysteine + Cobalt-precorrin 4 + Acceptor (R11580, EC 2.1.1.272). Catalysed by cobalt-precorrin 5A hydrolase / cobalt-factor III methyltransferase / precorrin-3B C17-methyltransferase: cobJ (E3Z27_03070).
(6) Cobalt-precorrin 4 => Cobalt-precorrin 5A. Cobalt-precorrin 4 + S-Adenosyl-L-methionine <=> Cobalt-precorrin 5A + S-Adenosyl-L-homocysteine (R05810, EC 2.1.1.271). Catalysed by precorrin-4/cobalt-precorrin-4 C11-methyltransferase: cobM (E3Z27_10560).
(7) Cobalt-precorrin 5A => Cobalt-precorrin 5B. Cobalt-precorrin 5A + H2O <=> Cobalt-precorrin 5B + Acetaldehyde (R07772, EC 3.7.1.12). Catalysed by cobalt-precorrin 5A hydrolase: E3Z27_10565; cobalt-precorrin 5A hydrolase / cobalt-factor III methyltransferase / precorrin-3B C17-methyltransferase: cobJ.
(8) Cobalt-precorrin 5B => Cobalt-precorrin 6. Cobalt-precorrin 5B + S-Adenosyl-L-methionine <=> Cobalt-precorrin 6 + S-Adenosyl-L-homocysteine (R07773, EC 2.1.1.195). Catalysed by cobalt-precorrin-5B (C1)-methyltransferase: E3Z27_03045.
(9) Cobalt-precorrin 6 => Cobalt-dihydro-precorrin 6. Cobalt-precorrin 6 + NADH + H+ <=> Cobalt-dihydro-precorrin 6 + NAD+ (R05812, EC 1.3.1.106). Catalysed by precorrin-6A/cobalt-precorrin-6A reductase: E3Z27_03040.
(10) Cobalt-dihydro-precorrin 6 => Cobalt-precorrin 7. Cobalt-dihydro-precorrin 6 + S-Adenosyl-L-methionine <=> Cobalt-precorrin 7 + S-Adenosyl-L-homocysteine + CO2 (R07774, EC 2.1.1.196). Catalysed by precorrin-6B C5,15-methyltransferase / cobalt-precorrin-6B C5,C15-methyltransferase: E3Z27_03050.
(11) Cobalt-precorrin 7 => Cobalt-precorrin 8. Cobalt-precorrin 7 + S-Adenosyl-L-methionine <=> Cobalt-precorrin 8 + S-Adenosyl-L-homocysteine (R07775, EC 2.1.1.289). Catalysed by precorrin-6B C5,15-methyltransferase / cobalt-precorrin-6B C5,C15-methyltransferase: E3Z27_03050.
(12) Cobalt-precorrin 8 <=> Cobyrinate (R05814, EC 5.4.99.60). Catalysed by precorrin-8X/cobalt-precorrin-8 methylmutase: E3Z27_03060.
(13) Cobyrinate => Cob(II)yrinate a,c diamide. Cobyrinate + 2 L-Glutamine + 2 ATP + 2 H2O <=> Cob(II)yrinate a,c diamide + 2 L-Glutamate + 2 ADP + 2 Orthophosphate (R05815, EC 6.3.5.11). Catalysed by cobyrinic acid a,c-diamide synthase: E3Z27_21255.

Cobalamin biosynthesis, aerobic, uroporphyrinogen III => precorrin 2 => cobyrinate a,c-diamide (module M00925, partly present)
(1) Uroporphyrinogen III => Precorrin 2. Reaction R03194 (cobA, E3Z27_27240), as in step 1 of module M00924.
(2) Precorrin 2 => Precorrin 3A. S-Adenosyl-L-methionine + Precorrin 2 <=> S-Adenosyl-L-homocysteine + Precorrin 3A + H+ (R03948, EC 2.1.1.130). Catalysed by precorrin-2/cobalt-factor-2 C20-methyltransferase: E3Z27_03065.
(3) Precorrin 3A => Precorrin 3B. Precorrin 3A + Oxygen + NADH + H+ <=> Precorrin 3B + NAD+ + H2O (R05217, EC 1.14.13.83). Catalysed by precorrin-3B synthase: cobG (E3Z27_03055).
(4) Precorrin 3B => Precorrin 4. S-Adenosyl-L-methionine + Precorrin 3B <=> S-Adenosyl-L-homocysteine + Precorrin 4 (R05180, EC 2.1.1.131). Catalysed by cobalt-precorrin 5A hydrolase / cobalt-factor III methyltransferase / precorrin-3B C17-methyltransferase: cobJ.
(5) Precorrin 4 => Precorrin 5. S-Adenosyl-L-methionine + Precorrin 4 <=> S-Adenosyl-L-homocysteine + Precorrin 5 (R05181, EC 2.1.1.133). Catalysed by precorrin-4/cobalt-precorrin-4 C11-methyltransferase: cobM.
(6) Precorrin 5 => Precorrin 6X. Precorrin 6X + Acetate + S-Adenosyl-L-homocysteine <=> Precorrin 5 + S-Adenosyl-L-methionine + H2O (R05219, EC 2.1.1.152). Catalysed by precorrin-6A synthase: E3Z27_09965.
(7) Precorrin 6X => Precorrin 6Y. Precorrin 6Y + NADP+ <=> Precorrin 6X + NADPH + H+ (R05150, EC 1.3.1.54). Catalysed by precorrin-6A/cobalt-precorrin-6A reductase: E3Z27_03040.
(8) Precorrin 6Y => Precorrin 8X. 2 S-Adenosyl-L-methionine + Precorrin 6Y <=> 2 S-Adenosyl-L-homocysteine + Precorrin 8X + CO2 (R05149, EC 2.1.1.132). Catalysed by precorrin-6B C5,15-methyltransferase / cobalt-precorrin-6B C5,C15-methyltransferase: E3Z27_03050.
(9) Precorrin 8X <=> Hydrogenobyrinate (R05177, EC 5.4.99.61). Catalysed by precorrin-8X/cobalt-precorrin-8 methylmutase: E3Z27_03060.
(10) Hydrogenobyrinate => Hydrogenobyrinate a,c diamide. Hydrogenobyrinate + 2 L-Glutamine + 2 ATP + 2 H2O <=> Hydrogenobyrinate a,c diamide + 2 Orthophosphate + 2 L-Glutamate + 2 ADP (R05224, EC 6.3.5.9). Catalysed by cobyrinic acid a,c-diamide synthase: E3Z27_21255.
(11) Hydrogenobyrinate a,c diamide => Cob(II)yrinate a,c diamide. Reaction R05227. No gene is listed for this step.

Heme biosynthesis, plants and bacteria, glutamate => heme (module M00121, partly present)
(1) L-Glutamate => L-Glutamyl-tRNA(Glu). Reaction R05578. No gene is listed for this step.
(2) L-Glutamyl-tRNA(Glu) => (S)-4-Amino-5-oxopentanoate. L-Glutamyl-tRNA(Glu) + NADPH + H+ <=> (S)-4-Amino-5-oxopentanoate + tRNA(Glu) + NADP+ (R04109, EC 1.2.1.70). Catalysed by glutamyl-tRNA reductase: E3Z27_23645.
(3) (S)-4-Amino-5-oxopentanoate => 5-Aminolevulinate. 5-Aminolevulinate <=> (S)-4-Amino-5-oxopentanoate (R02272, EC 5.4.3.8). Catalysed by glutamate-1-semialdehyde 2,1-aminomutase: hemL (E3Z27_24615).
(4) 5-Aminolevulinate => Porphobilinogen. 2 5-Aminolevulinate <=> Porphobilinogen + 2 H2O (R00036, EC 4.2.1.24). Catalysed by porphobilinogen synthase: hemB (E3Z27_10040), hemB (E3Z27_27125).
(5) Porphobilinogen => Hydroxymethylbilane. 4 Porphobilinogen + H2O <=> Hydroxymethylbilane + 4 Ammonia (R00084, EC 2.5.1.61). Catalysed by hydroxymethylbilane synthase: hemC (E3Z27_27245).
(6) Hydroxymethylbilane => Uroporphyrinogen III. Reaction R03165. No gene is listed for this step.
(7) Uroporphyrinogen III => Coproporphyrinogen III. Uroporphyrinogen III <=> Coproporphyrinogen III + 4 CO2 (R03197, EC 4.1.1.37). Catalysed by uroporphyrinogen decarboxylase: hemE (E3Z27_02080).
(8) Coproporphyrinogen III => Protoporphyrinogen IX. Coproporphyrinogen III + Oxygen <=> Protoporphyrinogen IX + 2 CO2 + 2 H2O (R03220, EC 1.3.3.3). Catalysed by coproporphyrinogen III oxidase: hemF (E3Z27_00295). Alternatively: Coproporphyrinogen III + 2 S-Adenosyl-L-methionine <=> Protoporphyrinogen IX + 2 CO2 + 2 L-Methionine + 2 5'-Deoxyadenosine (R06895, EC 1.3.98.3). Catalysed by oxygen-independent coproporphyrinogen III oxidase: hemN (E3Z27_09130), hemN (E3Z27_16170).
(9) Protoporphyrinogen IX => Protoporphyrin. Protoporphyrinogen IX + 3 Acceptor <=> Protoporphyrin + 3 Reduced acceptor (R12605, EC 1.3.99.-). Catalysed by protoporphyrinogen IX oxidase: hemJ (E3Z27_25555).
(10) Protoporphyrin => Heme. Protoporphyrin + Fe2+ <=> Heme + 2 H+ (R00310, EC 4.98.1.1). Catalysed by protoporphyrin/coproporphyrin ferrochelatase: E3Z27_23580.

Further reactions
* Coproporphyrin III => Fe-coproporphyrin III. Fe-coproporphyrin III + 2 H+ <=> Coproporphyrin III + Fe2+ (R11329, EC 4.99.1.9). Catalysed by protoporphyrin/coproporphyrin ferrochelatase: E3Z27_23580.
* Sirohydrochlorin => Siroheme. Siroheme + 2 H+ <=> Fe2+ + Sirohydrochlorin (R02864, EC 4.99.1.4). Catalysed by uroporphyrin-III C-methyltransferase / precorrin-2 dehydrogenase / sirohydrochlorin ferrochelatase: cobA.
* Siroheme => 12,18-Didecarboxysiroheme. Siroheme <=> 12,18-Didecarboxysiroheme + 2 CO2 (R12000, EC 4.1.1.111). Catalysed by siroheme decarboxylase: E3Z27_15890, E3Z27_15895, E3Z27_15900, E3Z27_15905.
* Cob(I)yrinate a,c diamide => Adenosyl cobyrinate a,c diamide. Cob(I)yrinate a,c diamide + ATP <=> Adenosyl cobyrinate a,c diamide + Triphosphate (R05220, EC 2.5.1.17). Catalysed by cob(I)alamin adenosyltransferase: E3Z27_22435; cob(I)alamin adenosyltransferase: cobO.
* Uroporphyrinogen I => Coproporphyrinogen I. Uroporphyrinogen I <=> Coproporphyrinogen I + 4 CO2 (R04972, EC 4.1.1.37). Catalysed by uroporphyrinogen decarboxylase: hemE.
* Protoporphyrin => Magnesium protoporphyrin. ATP + Protoporphyrin + Magnesium cation + H2O <=> ADP + Orthophosphate + Magnesium protoporphyrin + 2 H+ (R03877, EC 6.6.1.1). Catalysed by magnesium chelatase subunit I: E3Z27_10590.
* Fe2+ => Fe3+. Oxygen + 4 Fe2+ + 4 H+ <=> 4 Fe3+ + 2 H2O (R00078, EC 1.16.3.1). Catalysed by bacterioferritin: E3Z27_02895, bfr (E3Z27_22095), bfr (E3Z27_25250).
* Heme => Heme O. Heme + H2O + trans,trans-Farnesyl diphosphate <=> Heme O + Diphosphate (R07411, EC 2.5.1.141). Catalysed by heme o synthase: E3Z27_00460, E3Z27_04600.
* Heme O => Heme A. Heme O + H2O + 2 Acceptor <=> Heme A + 2 Reduced acceptor (R07412, EC 1.17.99.9). Catalysed by heme a synthase: E3Z27_00465.
* Heme => Biliverdin-IX-delta + Fe2+. Heme + 3 Reduced acceptor + 3 Oxygen <=> Biliverdin-IX-delta + CO + Fe2+ + 3 Acceptor + 3 H2O (R11816, EC 1.14.99.58). Catalysed by heme oxygenase (biliverdin-IX-beta and delta-forming): E3Z27_06370; heme oxygenase (biliverdin-IX-beta and delta-forming): E3Z27_22000.
* Heme => Biliverdin-IX-beta + Fe2+. Heme + 3 Reduced acceptor + 3 Oxygen <=> Biliverdin-IX-beta + CO + Fe2+ + 3 Acceptor + 3 H2O (R11817, EC 1.14.99.58). Catalysed by heme oxygenase (biliverdin-IX-beta and delta-forming): E3Z27_06370; heme oxygenase (biliverdin-IX-beta and delta-forming): E3Z27_22000.
* Dihydro-heme d1 => Heme d1. Dihydro-heme d1 + Acceptor <=> Heme d1 + Reduced acceptor (R12698). Catalysed by dihydro-heme d1 dehydrogenase: E3Z27_15920.
* Cob(I)alamin => Cobamide coenzyme. ATP + Cob(I)alamin <=> Triphosphate + Cobamide coenzyme (R01492, EC 2.5.1.17). Catalysed by cob(I)alamin adenosyltransferase: E3Z27_22435; cob(I)alamin adenosyltransferase: cobO.
* Cobinamide => Adenosyl cobinamide. ATP + Cobinamide <=> Triphosphate + Adenosyl cobinamide (R07268, EC 2.5.1.17). Catalysed by cob(I)alamin adenosyltransferase: E3Z27_22435; cob(I)alamin adenosyltransferase: cobO.

Modules complete in this genome
* Cobalamin biosynthesis, cobyrinate a,c-diamide => cobalamin (M00122)
